Organism: Chloroherpeton thalassium ATCC 35110. Proteins placed by automatic annotation (unreviewed entries).

Member: 3-deoxy-8-phosphooctulonate synthase (EC 2.5.1.55). Genes: Ctha_0572 (B3QV89)
  D-arabinose 5-phosphate + phosphoenolpyruvate + H2O = 3-deoxy-alpha-D-manno-2-octulosonate-8-phosphate + phosphate [RHEA:14053]

Pathway: lipopolysaccharide biosynthesis (bacterial outer membrane biogenesis) in Chloroherpeton thalassium ATCC 35110.
